A KEGG organism pathway
Organism: Mucilaginibacter mali (Prokaryotes > Bacteria > Bacteroidota > Mucilaginibacter)
Projected from a reference pathway through KEGG orthologs, so not all of it need apply to this organism.

## Reactions
  1-Acyl-sn-glycerol 3-phosphate => Phosphatidate. Phosphatidate + CoA <=> 1-Acyl-sn-glycerol 3-phosphate + Acyl-CoA (R02241, EC 2.3.1.51). Catalysed by 1-acyl-sn-glycerol-3-phosphate acyltransferase: HQ865_07650, HQ865_07655, HQ865_23060.
  Glycerol => sn-Glycerol 3-phosphate. ATP + Glycerol <=> ADP + sn-Glycerol 3-phosphate (R00847, EC 2.7.1.30). Catalysed by glycerol kinase: glpK (HQ865_03560), glpK (HQ865_12960).
  Acyl phosphate + sn-Glycerol 3-phosphate => 1-Acyl-sn-glycerol 3-phosphate. Acyl phosphate + sn-Glycerol 3-phosphate <=> 1-Acyl-sn-glycerol 3-phosphate + Orthophosphate (R12241, EC 2.3.1.275). Catalysed by acyl phosphate:glycerol-3-phosphate acyltransferase: plsY (HQ865_06105).
  1,2-Diacyl-sn-glycerol => Phosphatidate. ATP + 1,2-Diacyl-sn-glycerol <=> ADP + Phosphatidate (R02240, EC 2.7.1.107). Catalysed by diacylglycerol kinase (ATP): HQ865_22105.
  Digalactosyl-diacylglycerol => 1,2-Diacyl-3-beta-D-galactosyl-sn-glycerol. Digalactosyl-diacylglycerol + H2O <=> 1,2-Diacyl-3-beta-D-galactosyl-sn-glycerol + D-Galactose (R04470, EC 3.2.1.22). Catalysed by alpha-galactosidase: HQ865_01955, HQ865_10845, HQ865_15370, HQ865_15690, HQ865_18730, HQ865_19475, HQ865_23745.
  1,2-Diacyl-sn-glycerol => 1,2-Diacyl-3-alpha-D-glucosyl-sn-glycerol. UDP-glucose + 1,2-Diacyl-sn-glycerol <=> UDP + 1,2-Diacyl-3-alpha-D-glucosyl-sn-glycerol (R10850, EC 2.4.1.337). Catalysed by 1,2-diacylglycerol 3-alpha-glucosyltransferase: HQ865_09140.
  Glycerol <=> D-Glyceraldehyde. Glycerol + NADP+ <=> D-Glyceraldehyde + NADPH + H+ (R01041, EC 1.1.1.2). Catalysed by alcohol dehydrogenase (NADP+): HQ865_17780.
  Acyl-[acyl-carrier protein] => Acyl phosphate. Acyl-[acyl-carrier protein] + Orthophosphate <=> Acyl phosphate + Acyl-carrier protein (R12240, EC 2.3.1.274). Catalysed by phosphate acyltransferase: plsX (HQ865_23960).

Name of this pathway: Glycerolipid metabolism - Mucilaginibacter mali
KEGG pathway mmab00561
Class: Metabolism > Lipid metabolism
